# Thiamine metabolism - Fopius arisanus
KEGG pathway fas00730
Organism: Fopius arisanus (Eukaryotes > Animals > Insects > Hymenoptera)
Derived from the reference map by orthology, which does not show that the pathway is active here.
Class: Metabolism > Metabolism of cofactors and vitamins

Reactions
Thiamin monophosphate => Thiamine. Thiamin monophosphate + H2O <=> Thiamine + Orthophosphate (R02135, EC 3.1.3.1, 3.1.3.2). Catalysed by alkaline phosphatase: 105265169, Alp12 (105265711), 105266334, 105268466; low molecular weight phosphotyrosine protein phosphatase: 105265031.
Thiamine => Thiamin diphosphate. ATP + Thiamine <=> AMP + Thiamin diphosphate (R00619, EC 2.7.6.2). Catalysed by thiamine pyrophosphokinase: 105267176.
Thiamin diphosphate => Thiamin triphosphate. Thiamin diphosphate + ADP <=> Thiamin triphosphate + AMP (R11319, EC 2.7.4.3). Catalysed by adenylate kinase: 105264838, Ak2 (105267151), 105268939, Ak1 (105269164).
[Enzyme]-cysteine + L-Cysteine => [Enzyme]-S-sulfanylcysteine. [Enzyme]-cysteine + L-Cysteine <=> [Enzyme]-S-sulfanylcysteine + L-Alanine (R07460, EC 2.8.1.7). Catalysed by cysteine desulfurase: Nfs1 (105263433).
